Sesquiterpenoid and triterpenoid biosynthesis - Halorussus limi
KEGG pathway halx00909
Organism: Halorussus limi (Prokaryotes > Archaea > Methanobacteriota > Halorussus)
Genes are placed on KEGG's reference pathway by orthology. The organism may not use every step.
Class: Metabolism > Metabolism of terpenoids and polyketides

[Reactions]
- trans,trans-Farnesyl diphosphate => Presqualene diphosphate. 2 trans,trans-Farnesyl diphosphate <=> Diphosphate + Presqualene diphosphate (R00702, EC 2.5.1.21). Catalysed by farnesyl-diphosphate farnesyltransferase: M0R89_16730.
- Presqualene diphosphate => Squalene. Presqualene diphosphate + NADPH + H+ <=> Diphosphate + Squalene + NADP+ (R02872, EC 2.5.1.21). Catalysed by farnesyl-diphosphate farnesyltransferase: M0R89_16730.
